A KEGG organism pathway
Organism: Salvelinus sp. IW2-2015 (Arctic char) (Eukaryotes > Animals > Fishes > other Teleostei)
Projected from a reference pathway through KEGG orthologs, so not all of it need apply to this organism.

Interactions and regulation (reference wiring, genes placed by orthology)
* Key: -> activation, -| inhibition, => induced expression, =| repressed expression, --- binding, -+- dissociation, ..> indirect effect, -/- lost interaction, ... state change.
* Acetylcholine -> chrm1b group (chrm1b, chrm5a, 111952341 [CHRM2], 111982232 [CHRM2], 111952068 [CHRM3], 111978588 [CHRM3], 112078724 [CHRM3], 111954565 [CHRM5], 111973406 [CHRM5], 112080553 [CHRM5])
* L-Adrenaline/L-Noradrenaline -> adra2b group (adra2b, adrb2a, 111957462 [ADRA1A], 111961090 [ADRA1A], 111963652 [ADRA1A], 111974020 [ADRA1A], 111951002 [ADRA1B], 111965371 [ADRA1B], 111967360 [ADRA1B], 111979943 [ADRA1B], 111958286 [ADRA1D], 111964345 [ADRA1D], 111951776 [ADRA2A], 111978602 [ADRA2A], 112072243 [ADRA2A], 111960880 [ADRA2B], 111973758 [ADRA2B], 111951050 [ADRA2C], 111960211 [ADRA2C], 111963685 [ADRA2C], 111965391 [ADRA2C], 111967376 [ADRA2C], 111981428 [ADRA2C], 111981974 [ADRB2], 112071795 [ADRB2], 111958057 [ADRB3], 111974996 [ADRB3], 111980271 [ADRB3])
* Dopamine -> drd2a group (drd2a, drd3, 111950171 [DRD1], 111980233 [DRD1], 112073490 [DRD1], 112078227 [DRD1], 111958685 [DRD2], 111960561 [DRD2], 111965186 [DRD2], 111950911 [DRD4], 111951363 [DRD4], 111962180 [DRD4], 111971660 [DRD4], 111951637 [DRD5], 111962520 [DRD5], 111967765 [DRD5], 111970660 [DRD5], 111978667 [DRD5], 111978724 [DRD5])
* ghrl -> ghsra/112075144 [GHSR]
* pomc/111972551 [POMC]/112077138 [POMC] -> mc1r group (mc1r, mc2r, 111969442 [MC1R], 111976298 [MC3R], 112071778 [MC3R], 111957000 [MC4R], 111972617 [MC4R], 111979625 [MC4R], 112068248 [MC4R], 112070995 [MC5R])
* f2 group (f2, plg, 111955006 [PRSS1_2_3], 111955878 [PRSS1_2_3], 111958605 [PRSS1_2_3], 111958615 [PRSS1_2_3], 111958751 [PRSS1_2_3], 111958962 [PRSS1_2_3], 111964865 [PRSS1_2_3], 111970551 [PRSS1_2_3], 111973268 [PRSS1_2_3], 111976418 [PRSS1_2_3], 111976420 [PRSS1_2_3], 112071699 [PRSS1_2_3], 112072835 [PRSS1_2_3], 112081010 [PRSS1_2_3], 112081011 [PRSS1_2_3], 111969223 [F2], 112070973 [GZMA], 112070975 [GZMA]) -> f2r group (f2r, 111961750 [F2R], 111963916 [F2R], si:ch211-132p1.2)
* uts2 group (uts2, uts2d, 112081020 [UTS2], 111975896 [UTS2B]) -> 111967836 [UTS2R]/112069224 [UTS2R]
* 111961095 [AVP]/111963649 [AVP]/111974775 [AVP] -> avpr1aa group (avpr1aa, avpr2l, 111950833 [AVPR1A], 111951288 [AVPR1A], 111971674 [AVPR1A], 111966655 [AVPR2], 111970604 [AVPR2], 111970627 [AVPR2], 111972094 [AVPR2], 111976241 [AVPR2])
* Anandamide/2-Arachidonoylglycerol -> cnr1 group (cnr1, 111954643 [CNR1], 111968902 [CNR1], 112068096 [CNR1])
* 2-Acetyl-1-alkyl-sn-glycero-3-phosphocholine -> 111968389 [PTAFR]/111968927 [PTAFR]/112068083 [PTAFR]
* calca group (calca, iapp, 111962143 [CALC], 111971955 [CALC], 111975323 [CALC], 111969340 [ADM]) -> calcr
* ucn3l group (ucn3l, 111953732 [CRH], 111957068 [CRH], 111973230 [CRH], 111979779 [CRH], 111954537 [UCN], 112068129 [UCN], 111971376 [UCN2_3]) -> crhr1/111979890 [CRHR1]/111957248 [CRHR2]
* Calcitonin -> calcr
* lypd6/lypd6b/111959416 [LYPD6B] -> chrna2b group (chrna2b, chrna5, chrna8, chrnb1, chrnb3a, chrnd, chrng, 112074453 [CHRNA2], 111969101 [CHRNA5], 111962087 [CHRNA7], 111965726 [CHRNA7], 112075067 [CHRNA7], 112078124 [CHRNA7], 111965481 [CHRNA9], 112079042 [CHRNB3], 111981625 [CHRNE])
* N-Acetylaspartylglutamate -> grin1b group (grin1b, 111971808 [GRIN1], 111967824 [GRIN2C], 111977535 [GRIN2C], 111980118 [GRIN2C], 112069504 [GRIN2C], 111954854 [GRIN2D], 111955475 [GRIN2D], 112076372 [GRIN2D], 112077154 [GRIN2D], 111975916 [GRIN3B], 112068588 [GRIN3B])
* 4-Aminobutanoate -> gabra5 group (gabra5, gabrd, gabrg1, gabrg2, 111950755 [GABRA], 111950949 [GABRA], 111966551 [GABRD], 111953154 [GABRG], 111964263 [GABRR], 111972535 [GABRR], 112068095 [GABRR], 111964147 [GABRQ])
* Acetylcholine -> chrna2b group
* Serotonin -> htr2b group (htr2b, htr2cl1, htr6, 111963640 [HTR1], 111968360 [HTR1], 111968382 [HTR1], 111950974 [HTR2], 111959800 [HTR2], 111963730 [HTR2], 111971421 [HTR2], 111975551 [HTR2], 112075377 [HTR2], 111965370 [HTR4], 111967110 [HTR4], 111980025 [HTR4], 112075813 [HTR4], 111953282 [HTR5], 111972502 [HTR5], 111976902 [HTR6], 111967768 [HTR7], 111974355 [HTR7], 111978470 [HTR7], 112069991 [HTR7])
* Histamine -> hrh1 group (hrh1, 112071345 [HRH1], 111950891 [HRH2], 111964757 [HRH2], 112074681 [HRH2])
* npffl -> 111960824 [NPFFR1]/111975172 [NPFFR1]
* 111973329 [PRH] -> 111949859 [PRLHR] group (111949859 [PRLHR], 111958144 [PRLHR], 111961085 [PRLHR], 111975011 [PRLHR], 111979991 [PRLHR], 111980288 [PRLHR], 112072267 [PRLHR])
* pmch group (pmch, pmchl, 111951376 [PMCH], 111961104 [PMCH]) -> 111967872 [MCHR1] group (111967872 [MCHR1], 112081329 [MCHR1], 111964669 [MCHR2], 111967058 [MCHR2], 112069513 [MCHR2])
* gnrh3 group (gnrh3, 111957848 [GNRH], 111966902 [GNRH], 111970658 [GNRH], 111977321 [GNRH]) -> gnrhr4 group (gnrhr4, 111950276 [GNRHR], 111955181 [GNRHR], 111956046 [GNRHR], 111961171 [GNRHR])
* 111976777 [TRH]/112080771 [TRH] -> trhrb group (trhrb, 111952345 [TRHR], 111958725 [TRHR], 111961162 [TRHR], 111965274 [TRHR], 111977169 [TRHR], 112071776 [TRHR])
* gip -> 111949832 [GIPR]/111960527 [GIPR]
* gcg group (gcg, 111959794 [GCG], 111966112 [GCG], 112075561 [GCG]) -> 111977616 [GCGR]
* ATP/UTP/ADP -> p2rx1 group (p2rx1, p2rx2, p2rx4b, p2rx4a, p2rx5, p2rx7, 112071901 [P2RX1], 111974915 [P2RX2], 111965746 [P2RX3], 111967499 [P2RX3], 112080840 [P2RX3], 111949945 [P2RX5], 111950908 [P2RX5], 111958937 [P2RX5], 111974561 [P2RX7])
* L-Glutamate -> gria2 group (gria2, grin1b, 111967582 [GRIA2], 112071605 [GRIK1], 111959035 [GRIK3], 111971808 [GRIN1], 111967824 [GRIN2C], 111977535 [GRIN2C], 111980118 [GRIN2C], 112069504 [GRIN2C], 111954854 [GRIN2D], 111955475 [GRIN2D], 112076372 [GRIN2D], 112077154 [GRIN2D], 111975916 [GRIN3B], 112068588 [GRIN3B])
* L-Aspartate -> gria2 group
* L-Cysteate -> gria2 group
* L-Homocysteic acid -> gria2 group
* agt -> agtr2/112073876 [AGTR1]/112074818 [AGTR1]
* npb -> npbwr2b
* fshb group (fshb, 111968361 [CGA], 112068117 [CGA], 112068548 [CGA], 112069922 [CGA]) -> fshr
* lhb group (lhb, 111968361 [CGA], 112068117 [CGA], 112068548 [CGA], 112069922 [CGA]) -> lhcgr/111978016 [LHCGR]
* 111970633 [TSHB] group (111970633 [TSHB], 112069024 [TSHB], 111968361 [CGA], 112068117 [CGA], 112068548 [CGA], 112069922 [CGA]) -> 111954188 [TSHR]/112071556 [TSHR]/112072153 [TSHR]
* gpha2 -> 111954188 [TSHR]/112071556 [TSHR]/112072153 [TSHR]
* Melatonin -> 111971279 [MTNR1A]/112069078 [MTNR1B]
* 1-Acyl-sn-glycerol 3-phosphate -> lpar3
* ghrh -> 111952680 [GHRHR]/111975398 [GHRHR]
* pth1b/pth2 -> pth3r group (pth3r, pth1r, 111956332 [PTH1R], 111972869 [PTHR2])
* Glycine -> glra2 group (glra2, glra3, glrbb, 112079915 [GLRA2])
* beta-Alanine -> glra2 group
* Taurine -> glra2 group
* N-Arachidonyldopamine -> 111950858 [TRPV1]
* grp -> grpr/111954550 [NMBR]
* 111972238 [KNG]/111975376 [KNG] -> bdkrb1 group (bdkrb1, 111954559 [BDKRB2], 111963044 [BDKRB2], 111972891 [BDKRB2], 112081141 [BDKRB2])
* Bombesin -> grpr/111954550 [NMBR]
* pomc group (pomc, penkb, pdyn, 111972551 [POMC], 112077138 [POMC], 111957054 [PENK], 111979519 [PENK], 111963108 [PNOC], 111968882 [PNOC], 111972885 [PNOC]) -> oprm1 group (oprm1, 111955098 [OPRD1], 111959112 [OPRD1], 111953636 [OPRK1], 111977459 [OPRM1], 112070147 [OPRL1])
* Morphine -> oprm1 group
* Endomorphin-1/Endomorphin-2 -> oprm1 group
* Prostaglandin E2 -> ptger1a group (ptger1a, ptger3, 111982096 [PTGER1], 112069393 [PTGER1], 111954183 [PTGER2], 112068208 [PTGER2], 111956508 [PTGER4])
* Sphingosine 1-phosphate/Sphinganine 1-phosphate -> s1pr1 group (s1pr1, s1pr2, s1pr5a, 111975789 [S1PR1])
* Leukotriene B4 -> ltb4r2b group (ltb4r2b, 111969126 [LTB4R1], 111952596 [LTB4R2], 111960062 [LTB4R2], 111979310 [LTB4R2])
* vip/111978341 [VIP]/112080711 [VIP] -> ghrhr2 group (ghrhr2, vipr1, 111971222 [VIPR1], 112072909 [VIPR1], 111956390 [VIPR2], 111973534 [VIPR2], 111978942 [VIPR2])
* N-Oleoyldopamine -> 111950858 [TRPV1]
* Anandamide -> 111950858 [TRPV1]
* Porphyrin -> tspo/111969614 [TSPO]
* Palmitoylethanolamide -> 111950858 [TRPV1]
* c5 -> 111960680 [C5AR1] group (111960680 [C5AR1], 111980302 [C5AR1], 111981912 [C5AR1], 111982507 [C5AR1])
* cckb group (cckb, ccka, 111954566 [CCK], 111982483 [CCK], 112068038 [CCK], 112068039 [CCK]) -> 111953652 [CCKAR] group (111953652 [CCKAR], 111960371 [CCKAR], 111971121 [CCKAR], 112075610 [CCKAR])
* oxt/111957396 [OXT]/111974767 [OXT] -> 111963925 [OXTR] group (111963925 [OXTR], 111966390 [OXTR], 111970133 [OXTR], 111970313 [OXTR])
* sst1.1 group (sst1.1, sst1.2, 111949634 [SST], 111949944 [SST], 111960176 [SST], 111966080 [CORT]) -> sstr1a group (sstr1a, sstr2a, 111955336 [SSTR1], 111960208 [SSTR1], 111963052 [SSTR1], 111967713 [SSTR2], 111967714 [SSTR2], 111977631 [SSTR2], 111981512 [SSTR3], 112070060 [SSTR3], 112073704 [SSTR3], 112072215 [SSTR5], 112075413 [SSTR5], 112079397 [SSTR5])
* 111981325 [HCRT]/111981329 [HCRT] -> hcrtr2
* Prostaglandin F2alpha -> ptgfr
* Prostaglandin I2 -> 111960603 [PTGIR]
* Thromboxane A2 -> tbxa2r/111975363 [TBXA2R]
* 112076752 [RLN3] -> 111957252 [RXFP3]/111982112 [RXFP3]
* L-Glutamate/L-Aspartate/L-Cysteate -> grm7 group (grm7, 111954626 [GRM1], 111963537 [GRM1], 111963544 [GRM1], 111972819 [GRM1], 111970456 [GRM4], 111970568 [GRM6], 111977415 [GRM6], 111970569 [GRM7], 112069034 [GRM7], 112073180 [GRM7], 111951335 [GRM8], 111962168 [GRM8], 111962169 [GRM8], 111971979 [GRM8], 112069959 [GRM8])
* smtlb/gh1/112070195 [GH] -> ghrb group (ghrb, 111958193 [GHR], 111963987 [GHR], 111974078 [GHR])
* Cortisol -> 111950258 [NR3C1]/111980383 [NR3C1]/112070233 [NR3C1]
* Triiodothyronine/Thyroxine -> 111967678 [THRA] group (111967678 [THRA], 111971502 [THRA], 111977797 [THRA], 111980598 [THRA], 111955014 [THRB], 111955706 [THRB])
* tac3a/111966813 [TAC3] -> tacr3a group (tacr3a, 111958480 [TACR3], 111971554 [TACR3], 112072351 [TACR3])
* Adenosine -> adora2aa group (adora2aa, adora2b, 111970648 [ADORA1], 111960789 [ADORA2A], 111961690 [ADORA2A], 111963964 [ADORA2A], 111968505 [ADORA3])
* ATP/UTP/ADP -> gpr171 group (gpr171, p2ry11, 112074398 [P2RY2], 112076650 [P2RY10], 111949651 [P2RY14])
* Leukotriene C4/Leukotriene D4/Leukotriene E4 -> cysltr1 group (cysltr1, 111964554 [CYSLTR1], 111970279 [CYSLTR1], 112073953 [CYSLTR1], 111951125 [CYSLTR2], 111981924 [CYSLTR2], 112067845 [CYSLTR2], 112072779 [CYSLTR2])
* 4-Aminobutanoate -> gpr156/111959087 [GABBR]/111971633 [GPR156]
* lepa/111961186 [LEP] -> lepr/111971355 [LEPR]
* 111952258 [PRL]/111971890 [PRL]/111981266 [PRL] -> prlra
* Progesterone -> 112077168 [PGRMC1_2]
* Progesterone -> paqr9
* Progesterone -> 112077168 [PGRMC1_2]

Genes
* 111955006: cationic trypsin-3-like [K01312; EC 3.4.21.4]
* 111955878: trypsin-3 [K01312; EC 3.4.21.4]
* 111958605: LOW QUALITY PROTEIN: trypsin-like [K01312; EC 3.4.21.4]
* 111958615: trypsin-3-like [K01312; EC 3.4.21.4]
* 111958751: trypsin-2 [K01312; EC 3.4.21.4]
* 111958962: trypsin-3 [K01312; EC 3.4.21.4]
* 111964865: trypsin-1 [K01312; EC 3.4.21.4]
* 111970551: trypsin [K01312; EC 3.4.21.4]
* 111973268: trypsin [K01312; EC 3.4.21.4]
* 111976418: trypsin I-P1 [K01312; EC 3.4.21.4]
* 111976420: trypsin-3-like [K01312; EC 3.4.21.4]
* 112071699: coagulation factor IX-like [K01312; EC 3.4.21.4]
* 112072835: trypsin-3 [K01312; EC 3.4.21.4]
* 112081010: trypsin-2-like isoform X1 [K01312; EC 3.4.21.4]
* 112081011: trypsin-1 [K01312; EC 3.4.21.4]
* 111969223: prothrombin [K01313; EC 3.4.21.5]
* f2 (111974010): prothrombin [K01313; EC 3.4.21.5]
* plg (111972672): plasminogen [K01315; EC 3.4.21.7]
* 112070973: LOW QUALITY PROTEIN: granzyme A-like [K01352; EC 3.4.21.78]
* 112070975: granzyme K-like [K01352; EC 3.4.21.78]
* 111972238: kininogen-1 [K03898]
* 111975376: kininogen-1 [K03898]
* f2r (111957859): proteinase-activated receptor 1 isoform X1 [K03914]
* 111961750: proteinase-activated receptor 1 [K03914]
* 111963916: proteinase-activated receptor 1 [K03914]
* 111954559: B2 bradykinin receptor-like [K03916]
* bdkrb1 (111963043): B1 bradykinin receptor-like [K03916]
* 111963044: B2 bradykinin receptor [K03916]
* 111972891: B2 bradykinin receptor-like [K03916]
* 112081141: B2 bradykinin receptor-like [K03916]
* 111960492: LOW QUALITY PROTEIN: complement C3-like [K03990]
* 111982296: complement C3 [K03990]
* 112070548: LOW QUALITY PROTEIN: complement C3-like [K03990]
* c5 (111974637): complement C5 [K03994]
* 111960680: C5a anaphylatoxin chemotactic receptor 1-like [K04010]
* 111980302: C3a anaphylatoxin chemotactic receptor [K04010]
* 111981912: C3a anaphylatoxin chemotactic receptor-like [K04010]
* 111982507: C5a anaphylatoxin chemotactic receptor 1 [K04010]
* chrm1b (111950043): muscarinic acetylcholine receptor M1-like [K04129]
* 111952341: muscarinic acetylcholine receptor M2-like [K04130]
* 111982232: muscarinic acetylcholine receptor M2-like [K04130]
* 111952068: muscarinic acetylcholine receptor M3 isoform X1 [K04131]
* 111978588: muscarinic acetylcholine receptor M3-like [K04131]
* 112078724: muscarinic acetylcholine receptor M3-like [K04131]
* 111954565: muscarinic acetylcholine receptor M5-like [K04133]
* chrm5a (111968764): muscarinic acetylcholine receptor M5 [K04133]
* 111973406: muscarinic acetylcholine receptor M5-like [K04133]
* 112080553: muscarinic acetylcholine receptor M5-like [K04133]
* 111957462: adrenergic receptor alpha-1A [K04135]
* 111961090: adrenergic receptor alpha-1A [K04135]
* 111963652: adrenergic receptor alpha-1A [K04135]
* 111974020: adrenergic receptor alpha-1A [K04135]
* 111951002: adrenergic receptor alpha-1B [K04136]
* 111965371: adrenergic receptor alpha-1B [K04136]
* 111967360: adrenergic receptor alpha-1B [K04136]
* 111979943: adrenergic receptor alpha-1B [K04136]
* 111958286: adrenergic receptor alpha-1D [K04137]
* 111964345: adrenergic receptor alpha-1D [K04137]
* 111951776: adrenergic receptor alpha-2A [K04138]
* 111978602: adrenergic receptor alpha-2A [K04138]
* 112072243: adrenergic receptor alpha-2A [K04138]
* adra2b (111957432): adrenergic receptor alpha-2B [K04139]
* 111960880: adrenergic receptor alpha-2B [K04139]
* 111973758: adrenergic receptor alpha-2B [K04139]
* 111951050: adrenergic receptor alpha-2C [K04140]
* 111960211: adrenergic receptor alpha-2C [K04140]
* 111963685: adrenergic receptor alpha-2C [K04140]
* 111965391: adrenergic receptor alpha-2C [K04140]
* 111967376: adrenergic receptor alpha-2C [K04140]
* 111981428: adrenergic receptor alpha-2C [K04140]
* adrb2a (111965988): adrenergic receptor beta-2 [K04142]
* 111981974: adrenergic receptor beta-2 [K04142]
* 112071795: adrenergic receptor beta-2 [K04142]
* 111958057: adrenergic receptor beta-3 [K04143]
* 111974996: adrenergic receptor beta-3 [K04143]
* 111980271: adrenergic receptor beta-3 [K04143]
* 111950171: dopamine receptor D1 [K04144]
* 111980233: dopamine receptor D1 [K04144]
* 112073490: dopamine receptor D1 [K04144]
* 112078227: dopamine receptor D1 [K04144]
* 111958685: dopamine receptor D2 [K04145]
* 111960561: dopamine receptor D2 [K04145]
* 111965186: dopamine receptor D2 [K04145]
* drd2a (111982542): dopamine receptor D2 [K04145]
* drd3 (111973273): dopamine receptor D3 [K04146]
* 111950911: dopamine receptor D4 [K04147]
* 111951363: dopamine receptor D4 [K04147]
* 111962180: dopamine receptor D4 [K04147]
* 111971660: dopamine receptor D4 [K04147]
* 112071345: histamine H1 receptor-like [K04149]
* hrh1 (112078149): histamine H1 receptor [K04149]
* 111950891: histamine H2 receptor-like [K04150]
* 111964757: histamine H2 receptor-like [K04150]
* 112074681: histamine H2 receptor-like [K04150]
* 111963640: 5-hydroxytryptamine receptor 1A-beta-like [K04153]
* 111968360: 5-hydroxytryptamine receptor 1B-like [K04153]
* 111968382: 5-hydroxytryptamine receptor 1E-like [K04153]
* 111950974: 5-hydroxytryptamine receptor 2C-like [K04157]
* htr2b (111952261): 5-hydroxytryptamine receptor 2B [K04157]
* htr2cl1 (111956268): 5-hydroxytryptamine receptor 2C-like [K04157]
* 111959800: 5-hydroxytryptamine receptor 2A-like [K04157]
* 111963730: 5-hydroxytryptamine receptor 2C-like [K04157]
* 111971421: 5-hydroxytryptamine receptor 2A-like [K04157]
* 111975551: 5-hydroxytryptamine receptor 2B [K04157]
* 112075377: 5-hydroxytryptamine receptor 2A-like [K04157]
* 111965370: 5-hydroxytryptamine receptor 4-like isoform X1 [K04160]
* 111967110: 5-hydroxytryptamine receptor 4-like [K04160]
* 111980025: 5-hydroxytryptamine receptor 4-like [K04160]
* 112075813: 5-hydroxytryptamine receptor 4-like [K04160]
* 111953282: 5-hydroxytryptamine receptor 5A-like [K04161]
* 111972502: 5-hydroxytryptamine receptor 5A-like [K04161]
* htr6 (111966934): 5-hydroxytryptamine receptor 6 [K04162]
* 111976902: 5-hydroxytryptamine receptor 6-like [K04162]
* 111967768: 5-hydroxytryptamine receptor 7-like [K04163]
* 111974355: 5-hydroxytryptamine receptor 7-like [K04163]
* 111978470: 5-hydroxytryptamine receptor 7-like [K04163]
* 112069991: 5-hydroxytryptamine receptor 7-like [K04163]
* 112073876: angiotensin II receptor type 1 [K04166]
* 112074818: angiotensin II receptor type 1 [K04166]
* agtr2 (111950882): angiotensin II receptor type 2 [K04167]
* 111954550: neuromedin-B receptor-like [K04168]
* grpr (111971717): gastrin-releasing peptide receptor [K04169]
* 111953652: cholecystokinin A receptor [K04194]
* 111960371: cholecystokinin A receptor [K04194]
* 111971121: cholecystokinin A receptor [K04194]
* 112075610: cholecystokinin A receptor [K04194]
* 111957246: LOW QUALITY PROTEIN: endothelin receptor type B-like [K04198]
* 111979541: endothelin receptor type B [K04198]
* 112068355: endothelin receptor type B-like [K04198]
* 112072588: endothelin receptor type B-like [K04198]
* 111969442: melanocortin 1 receptor [K04199]
* mc1r (111974276): melanocyte-stimulating hormone receptor [K04199]
* mc2r (112076736): melanocortin 2 receptor [K04200]
* 111976298: melanocortin 3 receptor [K04201]
* 112071778: melanocortin 3 receptor [K04201]
* 111957000: melanocortin 4 receptor [K04202]
* 111972617: melanocortin 4 receptor [K04202]
* 111979625: melanocortin 4 receptor [K04202]
* 112068248: melanocortin 4 receptor [K04202]
* 112070995: melanocortin 5 receptor [K04203]
* 111958509: neuropeptide Y receptor type 2 [K04205]
* ntsr1 (111966417): neurotensin receptor type 1 [K04211]
* 111955098: delta-type opioid receptor [K04213]
* 111959112: delta-type opioid receptor [K04213]
* 111953636: kappa-type opioid receptor [K04214]
* oprm1 (111968016): mu-type opioid receptor [K04215]
* 111977459: mu-type opioid receptor [K04215]
* 112070147: nociceptin receptor [K04216]
* 111955336: somatostatin receptor 1 [K04217]
* 111960208: somatostatin receptor 1 [K04217]
* 111963052: somatostatin receptor 1 [K04217]
* sstr1a (111968503): somatostatin receptor type 1 [K04217]
* 111967713: somatostatin receptor 2 [K04218]
* 111967714: somatostatin receptor 2 [K04218]
* 111977631: somatostatin receptor 2 [K04218]
* sstr2a (111978597): somatostatin receptor 2 [K04218]
* 111981512: somatostatin receptor 3 [K04219]
* 112070060: somatostatin receptor 3 [K04219]
* 112073704: somatostatin receptor 3 [K04219]
* 112072215: somatostatin receptor 5 [K04221]
* 112075413: somatostatin receptor 5 [K04221]
* 112079397: somatostatin receptor 5 [K04221]
* 111957486: LOW QUALITY PROTEIN: substance-P receptor-like [K04222]
* 111961113: substance-P receptor-like [K04222]
* 111963864: LOW QUALITY PROTEIN: substance-P receptor-like [K04222]
* 111974779: LOW QUALITY PROTEIN: substance-P receptor-like [K04222]
* 111968132: neuromedin-K receptor [K04223]
* tacr2 (111977665): neuromedin-K receptor-like [K04223]
* 111958480: neuromedin-K receptor [K04224]
* 111971554: neuromedin-K receptor [K04224]
* tacr3a (112067744): neuromedin-K receptor [K04224]
* 112072351: neuromedin-K receptor-like isoform X1 [K04224]
* 111950833: arginine vasopressin receptor 1A [K04226]
* 111951288: arginine vasopressin receptor 1A [K04226]
* avpr1aa (111962212): arginine vasopressin receptor 1A [K04226]
* 111971674: arginine vasopressin receptor 1A [K04226]
* 111966655: arginine vasopressin receptor 2 [K04228]
* 111970604: arginine vasopressin receptor 2 [K04228]
* 111970627: arginine vasopressin receptor 2 [K04228]
* 111972094: arginine vasopressin receptor 2 [K04228]
* 111976241: arginine vasopressin receptor 2 [K04228]
* avpr2l (112078652): arginine vasopressin receptor 2 [K04228]
* 111963925: oxytocin receptor [K04229]
* 111966390: oxytocin receptor [K04229]
* 111970133: oxytocin receptor [K04229]
* 111970313: oxytocin receptor [K04229]
* si:ch211-132p1.2 (111967009): coagulation factor II (thrombin) receptor-like 3 [K04236]
* hcrtr2 (111968098): orexin receptor type 2 [K04239]
* 111960824: neuropeptide FF receptor 1-like [K04240]
* 111975172: neuropeptide FF receptor 1-like [K04240]
* 111967836: urotensin-2 receptor-like [K04241]
* 112069224: urotensin-2 receptor-like [K04241]
* fshr (111967791): follicle stimulating hormone receptor [K04247]
* lhcgr (111968053): lutropin-choriogonadotropic hormone receptor [K04248]
* 111978016: lutropin-choriogonadotropic hormone receptor [K04248]
* 111954188: thyrotropin receptor [K04249]
* 112071556: thyrotropin receptor [K04249]
* 112072153: thyrotropin receptor [K04249]
* ptger1a (111978673): prostaglandin E2 receptor EP1 subtype [K04258]
* 111982096: prostaglandin E2 receptor EP1 subtype [K04258]
* 112069393: prostaglandin E2 receptor EP1 subtype-like [K04258]
* 111954183: prostaglandin E2 receptor EP2 subtype-like [K04259]
* 112068208: prostaglandin E2 receptor EP2 subtype-like [K04259]
* ptger3 (112068821): LOW QUALITY PROTEIN: prostaglandin E2 receptor EP3 subtype [K04260]
* 111956508: prostaglandin E2 receptor EP4 subtype-like [K04261]
* ptgfr (111952972): prostaglandin F2-alpha receptor [K04262]
* 111960603: prostacyclin receptor [K04263]
* 111975363: thromboxane A2 receptor-like isoform X1 [K04264]
* tbxa2r (112070279): thromboxane A2 receptor-like [K04264]
* 111970648: adenosine receptor A1-like [K04265]
* adora2aa (111957440): adenosine receptor A2b [K04266]
* 111960789: adenosine receptor A2b-like [K04266]
* 111961690: adenosine receptor A2b-like [K04266]
* 111963964: adenosine receptor A2b-like [K04266]
* adora2b (111950047): adenosine receptor A2b-like [K04267]
* adora2b (111980343): adenosine receptor A2b [K04267]
* 111968505: adenosine receptor A3 [K04268]
* 112074398: P2Y purinoceptor 2-like [K04269]
* 112076650: P2Y purinoceptor 10 [K04274]
* 111954643: cannabinoid receptor type 1A-like [K04277]
* 111968902: cannabinoid receptor type 1A-like [K04277]
* cnr1 (111972469): cannabinoid receptor 1 [K04277]
* 112068096: cannabinoid receptor type 1A-like [K04277]
* 111968389: platelet-activating factor receptor-like [K04279]
* 111968927: platelet-activating factor receptor [K04279]
* 112068083: platelet-activating factor receptor-like [K04279]
* 111950276: gonadotropin-releasing hormone receptor [K04280]
* gnrhr4 (111952320): gonadotropin-releasing hormone receptor [K04280]
* 111955181: gonadotropin-releasing hormone receptor [K04280]
* 111956046: gonadotropin-releasing hormone receptor [K04280]
* 111961171: gonadotropin-releasing hormone receptor [K04280]
* 111952345: thyrotropin-releasing hormone receptor [K04282]
* trhrb (111956171): thyrotropin-releasing hormone receptor [K04282]
* 111958725: thyrotropin-releasing hormone receptor [K04282]
* 111961162: thyrotropin-releasing hormone receptor [K04282]
* 111965274: thyrotropin-releasing hormone receptor [K04282]
* 111977169: thyrotropin-releasing hormone receptor [K04282]
* 112071776: thyrotropin-releasing hormone receptor [K04282]
* ghsra (112074963): growth hormone secretagogue receptor [K04284]
* 112075144: growth hormone secretagogue receptor [K04284]
* 111971279: melatonin receptor type 1A-A [K04285]
* 112069078: melatonin receptor type 1B-B-like [K04286]
* s1pr1 (111952900): sphingosine 1-phosphate receptor 1 [K04288]
* 111975789: sphingosine 1-phosphate receptor 1 [K04288]
* s1pr2 (112071158): sphingosine 1-phosphate receptor 2 [K04292]
* lpar3 (111963165): lysophosphatidic acid receptor 3 [K04294]
* s1pr5a (111981485): sphingosine 1-phosphate receptor 5 [K04295]
* 111969126: leukotriene B4 receptor 1-like [K04296]
* 111952596: LOW QUALITY PROTEIN: leukotriene B4 receptor 1-like [K04297]
* ltb4r2b (111956669): leukotriene B4 receptor 1 isoform X1 [K04297]
* 111960062: leukotriene B4 receptor 1 [K04297]
* 111979310: leukotriene B4 receptor 1 isoform X1 [K04297]
* 111949651: P2Y purinoceptor 14 [K04299]
* gpr171 (111982552): P2Y purinoceptor 14 [K04299]
* 111949859: prolactin releasing hormone receptor [K04314]
* 111958144: prolactin releasing hormone receptor [K04314]
* 111961085: prolactin releasing hormone receptor [K04314]
* 111975011: prolactin releasing hormone receptor [K04314]
* 111979991: prolactin releasing hormone receptor [K04314]
* 111980288: prolactin releasing hormone receptor [K04314]
* 112072267: prolactin releasing hormone receptor [K04314]
* 111967872: melanin-concentrating hormone receptor 1 [K04320]
* 112081329: melanin-concentrating hormone receptor 1 [K04320]
* 111964554: cysteinyl leukotriene receptor 2-like [K04322]
* 111970279: cysteinyl leukotriene receptor 2 [K04322]
* 112073953: cysteinyl leukotriene receptor 1-like [K04322]
* cysltr1 (112076487): cysteinyl leukotriene receptor 1 [K04322]
* 111951125: cysteinyl leukotriene receptor 2-like [K04323]
* 111981924: cysteinyl leukotriene receptor 2-like [K04323]
* 112067845: cysteinyl leukotriene receptor 2-like [K04323]
* 112072779: cysteinyl leukotriene receptor 2-like [K04323]
* calcr (111955776): calcitonin receptor [K04576]
* 111979890: corticotropin releasing hormone receptor 1 [K04578]
* crhr1 (111981982): corticotropin releasing hormone receptor 1 [K04578]
* 111957248: corticotropin releasing hormone receptor 2 [K04579]
* 111949832: gastric inhibitory polypeptide receptor [K04580]
* 111960527: gastric inhibitory polypeptide receptor [K04580]
* 111977616: glucagon receptor [K04583]
* 111952680: growth hormone releasing hormone receptor [K04584]
* 111975398: growth hormone releasing hormone receptor [K04584]
* 111956332: parathyroid hormone receptor 1 [K04585]
* pth3r (111977675): parathyroid hormone receptor 1 [K04585]
* pth1r (111979001): parathyroid hormone receptor 1 [K04585]
* 111972869: parathyroid hormone 2 receptor-like [K04586]
* 111971222: vasoactive intestinal peptide receptor 1 [K04589]
* ghrhr2 (111977660): vasoactive intestinal peptide receptor 1 [K04589]
* vipr1 (112072208): vasoactive intestinal polypeptide receptor 1 [K04589]
* 112072909: vasoactive intestinal peptide receptor 1 [K04589]
* 111956390: vasoactive intestinal peptide receptor 2 [K04590]
* 111973534: vasoactive intestinal peptide receptor 2 [K04590]
* 111978942: vasoactive intestinal peptide receptor 2 [K04590]
* 111954626: metabotropic glutamate receptor 1-like isoform X1 [K04603]
* 111963537: metabotropic glutamate receptor 1-like isoform X1 [K04603]
* 111963544: metabotropic glutamate receptor 1-like isoform X1 [K04603]
* 111972819: metabotropic glutamate receptor 1-like isoform X1 [K04603]
* 111970456: metabotropic glutamate receptor 4-like isoform X1 [K04607]
* 111970568: metabotropic glutamate receptor 6-like [K04608]
* 111977415: metabotropic glutamate receptor 7-like [K04608]
* grm7 (111966180): metabotropic glutamate receptor 7-like [K04609]
* 111970569: metabotropic glutamate receptor 7-like [K04609]
* 112069034: metabotropic glutamate receptor 7-like [K04609]
* 112073180: metabotropic glutamate receptor 7-like [K04609]
* 111951335: metabotropic glutamate receptor 8-like [K04610]
* 111962168: metabotropic glutamate receptor 8-like [K04610]
* 111962169: metabotropic glutamate receptor 8-like [K04610]
* 111971979: metabotropic glutamate receptor 8 [K04610]
* 112069959: metabotropic glutamate receptor 8-like [K04610]
* 111959087: gamma-aminobutyric acid type B receptor subunit 1-like isoform X1 [K04615]
* gpr156 (111959603): gamma-aminobutyric acid type B receptor-like [K04617]
* 111971633: gamma-aminobutyric acid type B receptor-like [K04617]
* chrna2b (112072597): neuronal acetylcholine receptor subunit alpha-2-like [K04804]
* 112074453: neuronal acetylcholine receptor subunit alpha-2-like [K04804]
* 111969101: nicotinic acetylcholine receptor alpha-5 [K04807]
* chrna5 (111969331): nicotinic acetylcholine receptor alpha-5 [K04807]
* 111962087: neuronal acetylcholine receptor subunit alpha-7 isoform X1 [K04809]
* 111965726: neuronal acetylcholine receptor subunit alpha-7-like [K04809]
* chrna8 (111965733): neuronal acetylcholine receptor subunit alpha-7-like [K04809]
* 112075067: neuronal acetylcholine receptor subunit alpha-7-like [K04809]
* 112078124: CHRNA7-FAM7A fusion protein-like [K04809]
* 111965481: nicotinic acetylcholine receptor alpha-9 [K04810]
* chrnb1 (111953457): acetylcholine receptor subunit beta [K04812]
* chrnb3a (111965734): nicotinic acetylcholine receptor beta-3 [K04814]
* 112079042: nicotinic acetylcholine receptor beta-3 [K04814]
* chrnd (111973532): nicotinic acetylcholine receptor delta [K04816]
* 111981625: nicotinic acetylcholine receptor epsilon [K04817]
* chrng (111956936): nicotinic acetylcholine receptor gamma [K04818]
* 111964669: melanin-concentrating hormone receptor 2 [K05054]
* 111967058: melanin-concentrating hormone receptor 2 [K05054]
* 112069513: melanin-concentrating hormone receptor 2 [K05054]
* 111971355: leptin receptor isoform X1 [K05062]
* lepr (111975995): leptin receptor isoform X1 [K05062]
* 111958193: growth hormone receptor [K05080]
* ghrb (111961654): growth hormone receptor [K05080]
* 111963987: growth hormone receptor [K05080]
* 111974078: growth hormone receptor [K05080]
* prlra (111981953): prolactin receptor [K05081]
* 111950755: gamma-aminobutyric acid receptor subunit alpha-1-like [K05175]
* 111950949: LOW QUALITY PROTEIN: gamma-aminobutyric acid receptor subunit alpha-3-like [K05175]
* gabra5 (111970901): gamma-aminobutyric acid receptor subunit alpha-5 [K05175]
* 111966551: gamma-aminobutyric acid receptor subunit delta [K05184]
* gabrd (111976544): gamma-aminobutyric acid receptor subunit delta [K05184]
* 111953154: gamma-aminobutyric acid receptor subunit gamma-3 [K05186]
* gabrg1 (111968610): gamma-aminobutyric acid receptor subunit gamma-1 [K05186]
* gabrg2 (111981635): gamma-aminobutyric acid receptor subunit gamma-2 isoform X1 [K05186]
* 111964263: gamma-aminobutyric acid receptor subunit rho-3 [K05190]
* 111972535: gamma-aminobutyric acid receptor subunit rho-2-like [K05190]
* 112068095: gamma-aminobutyric acid receptor subunit rho-1-like [K05190]
* 111964147: gamma-aminobutyric acid receptor subunit beta-4 [K05192]
* glra2 (111959408): glycine receptor alpha-2 [K05194]
* 112079915: glycine receptor alpha-2 [K05194]
* glra3 (111958476): glycine receptor alpha-3 [K05195]
* glrbb (111965836): glycine receptor beta [K05196]
* gria2 (111965837): glutamate receptor 2 [K05198]
* 111967582: glutamate receptor 2 [K05198]
* 112071605: glutamate receptor, ionotropic kainate 1 [K05201]
* 111959035: glutamate receptor ionotropic, kainate 3 [K05203]
* 111971808: glutamate receptor ionotropic, NMDA 1-like [K05208]
* grin1b (111974953): glutamate receptor ionotropic, NMDA 1 isoform X1 [K05208]
* 111967824: LOW QUALITY PROTEIN: glutamate receptor ionotropic, NMDA 2C-like [K05211]
* 111977535: LOW QUALITY PROTEIN: glutamate receptor ionotropic, NMDA 2C-like [K05211]
* 111980118: LOW QUALITY PROTEIN: glutamate receptor ionotropic, NMDA 2C-like [K05211]
* 112069504: LOW QUALITY PROTEIN: glutamate receptor ionotropic, NMDA 2C-like [K05211]
* 111954854: LOW QUALITY PROTEIN: glutamate receptor ionotropic, NMDA 2D-like [K05212]
* 111955475: LOW QUALITY PROTEIN: uncharacterized protein LOC111955475 [K05212]
* 112076372: serine/arginine repetitive matrix protein 2-like [K05212]
* 112077154: LOW QUALITY PROTEIN: glutamate receptor ionotropic, NMDA 2D-like [K05212]
* 111975916: glutamate receptor ionotropic, NMDA 3B [K05214]
* 112068588: glutamate receptor ionotropic, NMDA 3B-like [K05214]
* p2rx1 (111981022): P2X purinoceptor 1 isoform X1 [K05215]
* 112071901: P2X purinoceptor 1-like [K05215]
* p2rx2 (111957983): P2X purinoceptor 2 isoform X1 [K05216]
* 111974915: P2X purinoceptor 2-like [K05216]
* 111965746: P2X purinoceptor 3-like isoform X1 [K05217]
* 111967499: P2X purinoceptor 3 isoform X1 [K05217]
* 112080840: LOW QUALITY PROTEIN: P2X purinoceptor 3-like [K05217]
* p2rx4b (111958199): P2X purinoceptor 4 [K05218]
* p2rx4a (112080615): P2X purinoceptor 4-like [K05218]
* 111949945: P2X purinoceptor 5 [K05219]
* 111950908: P2X purinoceptor 5 isoform X1 [K05219]
* 111958937: P2X purinoceptor 5-like isoform X1 [K05219]
* p2rx5 (111979975): P2X purinoceptor 5 [K05219]
* p2rx7 (111958198): P2X purinoceptor 4 isoform X1 [K05220]
* 111974561: P2X purinoceptor 4-like isoform X1 [K05220]
* 111950858: transient receptor potential cation channel subfamily V member 1 [K05222]
* grp (111981559): gastrin-releasing peptide [K05224]
* apln (111967610): apelin [K05225]
* 111954566: cholecystokinin [K05226]
* cckb (111955587): cholecystokinin [K05226]
* 111982483: cholecystokinin [K05226]
* 112068038: cholecystokinin [K05226]
* 112068039: cholecystokinin [K05226]
* ccka (112077670): cholecystokinin [K05226]
* 111972551: proopiomelanocortin [K05228]
* pomc (112076918): pro-opiomelanocortin [K05228]
* 112077138: proopiomelanocortin [K05228]
* 111951376: pro-melanin-concentrating hormone [K05229]
* pmch (111955817): pro-melanin-concentrating hormone [K05229]
* 111961104: pro-melanin-concentrating hormone [K05229]
* pmchl (111963645): pro-melanin-concentrating hormone [K05229]
* 111949634: somatostatin [K05237]
* 111949944: somatostatin [K05237]
* sst1.1 (111957781): somatostatin [K05237]
* 111960176: somatostatin [K05237]
* sst1.2 (111960645): somatostatin [K05237]
* 111966080: cortistatin [K05238]
* 111966813: tachykinin 3 [K05240]
* tac3a (111976217): tachykinin 3 [K05240]
* 111961095: arginine vasopressin [K05242]
* 111963649: arginine vasopressin [K05242]
* 111974775: arginine vasopressin [K05242]
* 111957396: oxytocin-neurophysin 1 [K05243]
* oxt (111964055): oxytocin-neurophysin 1 [K05243]
* 111974767: oxytocin-neurophysin 1 [K05243]
* 111981325: hypocretin (orexin) neuropeptide [K05246]
* 111981329: hypocretin (orexin) neuropeptide [K05246]
* npffl (112075434): neuropeptide FF-amide peptide [K05247]
* uts2 (111970582): urotensin 2 [K05248]
* 112081020: urotensin 2 [K05248]
* nmu (111971553): neuromedin U [K05249]
* 111975848: neuromedin U [K05249]
* fshb (111969201): follitropin subunit beta [K05250]
* 111970633: thyrotropin subunit beta [K05251]
* 112069024: thyrotropin subunit beta [K05251]
* gnrh3 (111951966): gonadotropin-releasing hormone [K05252]
* 111957848: gonadotropin-releasing hormone [K05252]
* 111966902: gonadotropin-releasing hormone [K05252]
* 111970658: gonadotropin-releasing hormone [K05252]
* 111977321: gonadotropin-releasing hormone [K05252]
* 111976777: thyrotropin-releasing hormone [K05253]
* 112080771: thyrotropin-releasing hormone [K05253]
* ghrl (111969663): appetite-regulating hormone isoform X1 [K05254]
* 111953732: corticotropin-releasing hormone [K05256]
* 111957068: corticotropin-releasing hormone [K05256]
* 111973230: corticotropin-releasing hormone [K05256]
* 111979779: corticotropin-releasing hormone [K05256]
* 111971376: urocortin 2/3 [K05257]
* ucn3l (112076559): urocortin-3 [K05257]
* gip (111967017): gastric inhibitory polypeptide [K05258]
* gip (111978327): gastric inhibitory polypeptide [K05258]
* 111959794: glucagon [K05259]
* 111966112: glucagon [K05259]
* gcg (111972156): glucagon [K05259]
* 112075561: glucagon [K05259]
* ghrh (111969832): growth hormone-releasing hormone [K05260]
* pth1b (111974428): parathyroid hormone [K05261]
* adcyap1a (111953602): glucagon family neuropeptides isoform X1 [K05262]
* vip (111951932): vasoactive intestinal peptide [K05264]
* 111978341: vasoactive intestinal peptide [K05264]
* 112080711: vasoactive intestinal peptide [K05264]
* mlnr (112074103): motilin receptor [K05266]
* npb (112074480): preproneuropeptide B [K05267]
* 111973329: prolactin-releasing peptide [K05269]
* lepa (111953061): leptin [K05424]
* 111961186: leptin [K05424]
* smtlb (111950789): growth hormone [K05438]
* gh1 (111980263): growth hormone [K05438]
* 112070195: growth hormone [K05438]
* 111952258: prolactin [K05439]
* 111971890: prolactin [K05439]
* 111981266: prolactin [K05439]
* 111967678: thyroid hormone receptor alpha isoform X2 [K05547]
* 111971502: thyroid hormone receptor alpha [K05547]
* 111977797: thyroid hormone receptor alpha isoform X1 [K05547]
* 111980598: thyroid hormone receptor alpha isoform X1 [K05547]
* tspo (111964151): translocator protein [K05770]
* 111969614: translocator protein [K05770]
* 111950258: glucocorticoid receptor isoform X1 [K05771]
* 111980383: glucocorticoid receptor isoform X1 [K05771]
* 112070233: LOW QUALITY PROTEIN: glucocorticoid receptor-like [K05771]
* 111951637: dopamine receptor D5 [K05840]
* 111962520: dopamine receptor D5 [K05840]
* 111967765: dopamine receptor D5 [K05840]
* 111970660: dopamine receptor D5 [K05840]
* 111978667: dopamine receptor D5 [K05840]
* 111978724: dopamine receptor D5 [K05840]
* iapp (111951278): islet amyloid polypeptide [K08039]
* 111955014: thyroid hormone receptor beta isoform X1 [K08362]
* 111955706: thyroid hormone receptor beta isoform X1 [K08362]
* npbwr2b (112076809): neuropeptides B/W receptor 2 [K08377]
* p2ry11 (112071161): P2Y purinoceptor 11 [K08387]
* 111957252: relaxin-3 receptor 1-like [K08397]
* 111982112: relaxin-3 receptor 1-like [K08397]
* lhb (111968033): lutropin subunit beta [K08521]
* 111968361: glycoprotein hormones alpha chain [K08522]
* 112068117: glycoprotein hormones alpha chain [K08522]
* 112068548: glycoprotein hormones alpha chain [K08522]
* 112069922: glycoprotein hormones alpha chain [K08522]
* agt (111968013): angiotensinogen [K09821]
* 111962143: calcitonin [K12332]
* calca (111969489): calcitonin [K12332]
* 111971955: calcitonin [K12332]
* 111975323: calcitonin [K12332]
* 111969340: ADM [K12333]
* pdyn (111966076): proenkephalin-B [K15840]
* 112077168: LOW QUALITY PROTEIN: membrane-associated progesterone receptor component 2-like [K17278]
* penkb (111953177): proenkephalin-A [K18832]
* 111957054: proenkephalin A [K18832]
* 111979519: proenkephalin A [K18832]
* 112076752: relaxin-3-like [K22000]
* 111954537: urocortin [K23142]
* 112068129: urocortin [K23142]
* pth2 (111969052): tuberoinfundibular peptide of 39 residues [K23143]
* uts2d (111952883): urotensin-2B [K24267]
* 111975896: urotensin-2B [K24267]
* lypd6 (111976416): Ly-6/uPAR domain-containing protein 6 [K25367]
* 111959416: Ly-6/uPAR domain-containing protein 6B [K25368]
* lypd6b (111976399): Ly-6/uPAR domain-containing protein 6B [K25368]
* gpha2 (111956232): glycoprotein hormone alpha-2 [K25483]
* 111977805: neuromedin S [K25690]
* 111951106: spexin [K25694]
* spx (111951493): spexin [K25694]
* 111963108: prepronociceptin [K25696]
* 111968882: prepronociceptin [K25696]
* 111972885: prepronociceptin [K25696]
* paqr9 (112072196): membrane progestin receptor epsilon [K26170]

Name of this pathway: Neuroactive ligand-receptor interaction - Salvelinus sp. IW2-2015 (Arctic char)
KEGG pathway salp04080
Class: Environmental Information Processing > Signaling molecules and interaction
